EMBL GEMs Bacillus fumarioli NBRC 102428: Nucleotide Salvage Pathway
Organism: Bacillus fumarioli NBRC 102428
89 reactions and 45 genes.
The model file names no subsystems; reactions are grouped by the subsystem or pathway that their identifiers have in BiGG, VMH, KEGG or MetaCyc, so a group may be only a fragment of its pathway.

1. Adenylate kinase (ADK1), EC 2.7.4.3
   AMP + ATP <-> 2 ADP  (cytosol)
   Genes: WP_066366401.1

2. ATP amine hydrolysis (spontaneous) (ATPHs), EC 3.5.4.18
   ATP + H+ + H2O -> ITP + Ammonium  (cytosol)
   Genes: none (spontaneous)

3. Nucleoside-triphosphatase (ITP) (NTP10), EC 3.6.1.5
   H2O + ITP -> H+ + IDP + Phosphate  (cytosol)
   Genes: WP_066365073.1 or WP_066366907.1

4. Nucleoside triphosphate pyrophosphorylase (itp) (NTPP9), EC 3.6.1.8
   H2O + ITP -> H+ + IMP + Diphosphate  (cytosol)
   Genes: WP_066365891.1 or WP_066368131.1

5. 5'-nucleotidase (IMP) (NTD11), EC 3.1.3.5
   H2O + IMP -> Inosine + Phosphate  (cytosol)
   Genes: WP_066371264.1

6. Purine-nucleoside phosphorylase (Inosine) (PUNP5), EC 2.4.2.15
   Inosine + Phosphate <-> Hypoxanthine + Alpha-D-Ribose 1-phosphate  (cytosol)
   Genes: WP_066368254.1 or WP_066370104.1

7. Hypoxanthine dehydrogenase (HXAND), EC 1.17.1.4
   H2O + Hypoxanthine + NAD+ -> H+ + NADH + Xanthine  (cytosol)
   Genes: WP_066366729.1 or WP_066366732.1

8. Purine-nucleoside phosphorylase (Xanthosine) (PUNP7), EC 2.4.2.1
   Phosphate + Xanthosine <-> Alpha-D-Ribose 1-phosphate + Xanthine  (cytosol)
   Genes: WP_066368254.1 or WP_066370104.1

9. Purine-nucleoside phosphorylase (Adenosine) (PUNP1), EC 2.4.2.1
   Adenosine + Phosphate <-> Adenine + Alpha-D-Ribose 1-phosphate  (cytosol)
   Genes: WP_066368254.1 or WP_066370104.1

10. Adenine deaminase (ADD), EC 3.5.4.2
   Adenine + H+ + H2O -> Hypoxanthine + Ammonium  (cytosol)
   Genes: WP_066367095.1

11. Hypoxanthine phosphoribosyltransferase (Hypoxanthine) (HXPRT), EC 2.4.2.8
   Hypoxanthine + 5-Phospho-alpha-D-ribose 1-diphosphate -> IMP + Diphosphate  (cytosol)
   Genes: WP_066368110.1

12. Purine-nucleoside phosphorylase (Deoxyinosine) (PUNP6), EC 2.4.2.4
   Deoxyinosine + Phosphate <-> 2-Deoxy-D-ribose 1-phosphate + Hypoxanthine  (cytosol)
   Genes: WP_066368254.1 or WP_066370104.1

13. Deoxyuridine phosphorylase (DURIPP), EC 2.4.2.4
   Deoxyuridine + Phosphate <-> 2-Deoxy-D-ribose 1-phosphate + Uracil  (cytosol)
   Genes: WP_066370107.1

14. Purine-nucleoside phosphorylase (Deoxyadenosine) (PUNP2), EC 2.4.2.1
   Deoxyadenosine + Phosphate <-> 2-Deoxy-D-ribose 1-phosphate + Adenine  (cytosol)
   Genes: WP_066368254.1 or WP_066370104.1

15. Purine-nucleoside phosphorylase (Deoxyguanosine) (PUNP4), EC 2.4.2.4
   Deoxyguanosine + Phosphate <-> 2-Deoxy-D-ribose 1-phosphate + Guanine  (cytosol)
   Genes: WP_066368254.1 or WP_066370104.1

16. Thymidine phosphorylase (TMDPP), EC 2.4.2.4
   Phosphate + Thymidine <-> 2-Deoxy-D-ribose 1-phosphate + Thymine  (cytosol)
   Genes: WP_066370107.1

17. Guanine deaminase (GUAD), EC 3.5.4.3
   Guanine + H+ + H2O -> Ammonium + Xanthine  (cytosol)
   Genes: WP_066367588.1

18. Xanthine dehydrogenase (XAND), EC 1.17.1.4
   H2O + NAD+ + Xanthine -> H+ + NADH + Urate  (cytosol)
   Genes: WP_066366729.1 or WP_066366732.1

19. Xanthine phosphoribosyltransferase (XPPT), EC 2.4.2.8
   5-Phospho-alpha-D-ribose 1-diphosphate + Xanthine -> Diphosphate + Xanthosine 5'-phosphate  (cytosol)
   Genes: WP_066369015.1

20. 5'-nucleotidase (XMP) (NTD10), EC 3.1.3.5
   H2O + Xanthosine 5'-phosphate -> Phosphate + Xanthosine  (cytosol)
   Genes: WP_066371264.1

21. Guanine phosphoribosyltransferase (GUAPRT), EC 2.4.2.8
   Guanine + 5-Phospho-alpha-D-ribose 1-diphosphate -> GMP + Diphosphate  (cytosol)
   Genes: WP_066368110.1

22. Guanylate kinase (GMP:ATP) (GK1), EC 2.7.4.8
   ATP + GMP <-> ADP + GDP  (cytosol)
   Genes: WP_066365105.1

23. 5'-nucleotidase (GMP) (NTD9), EC 3.1.3.5
   GMP + H2O -> Guanosine + Phosphate  (cytosol)
   Genes: WP_066371264.1

24. Purine-nucleoside phosphorylase (Guanosine) (PUNP3), EC 2.4.2.15
   Guanosine + Phosphate <-> Guanine + Alpha-D-Ribose 1-phosphate  (cytosol)
   Genes: WP_066368254.1 or WP_066370104.1

25. Pyrimidine-nucleoside phosphorylase (uracil) (PYNP2r), EC 2.4.2.3
   Phosphate + Uridine <-> Alpha-D-Ribose 1-phosphate + Uracil  (cytosol)
   Genes: WP_066370107.1

26. Uracil phosphoribosyltransferase (UPPRT), EC 2.4.2.9
   5-Phospho-alpha-D-ribose 1-diphosphate + Uracil -> Diphosphate + UMP  (cytosol)
   Genes: WP_066365143.1 or WP_066372445.1

27. 5'-nucleotidase (UMP) (NTD2), EC 3.1.3.5
   H2O + UMP -> Phosphate + Uridine  (cytosol)
   Genes: WP_066370065.1 or WP_066371264.1

28. Uridine kinase  ATPUridine (URIK1), EC 2.7.1.48
   ATP + Uridine -> ADP + H+ + UMP  (cytosol)
   Genes: WP_066370944.1

29. UMP kinase (UMPK), EC 2.7.4.4
   ATP + UMP <-> ADP + UDP  (cytosol)
   Genes: WP_066364983.1 or WP_066366515.1

30. Uridine kinase (GTP:Uridine) (URIK2), EC 2.7.1.48
   GTP + Uridine -> GDP + H+ + UMP  (cytosol)
   Genes: WP_066370944.1

31. Adenine phosphoribosyltransferase (ADPT), EC 2.4.2.8
   Adenine + 5-Phospho-alpha-D-ribose 1-diphosphate -> AMP + Diphosphate  (cytosol)
   Genes: WP_066365479.1

32. Cytidylate kinase (CMP) (CYTK1), EC 2.7.4.25
   ATP + CMP <-> ADP + CDP  (cytosol)
   Genes: WP_066366515.1

33. Nucleoside-diphosphate kinase (ATP:CDP) (NDPK3), EC 2.7.4.6
   ATP + CDP <-> ADP + CTP  (cytosol)
   Genes: WP_066366479.1

34. Nucleoside-triphosphatase (CTP) (NTP5), EC 3.6.1.5
   CTP + H2O -> CDP + H+ + Phosphate  (cytosol)
   Genes: WP_066365073.1

35. Ribonucleoside-diphosphate reductase (CDP) (RNDR3), EC 1.17.4.1
   CDP + Reduced thioredoxin -> DCDP + H2O + Oxidized thioredoxin  (cytosol)
   Genes: WP_066365918.1 or WP_084360954.1 or (WP_066368758.1 and WP_066368760.1)

36. Cytidylate kinase (dCMP) (CYTK2), EC 2.7.4.25
   ATP + DCMP <-> ADP + DCDP  (cytosol)
   Genes: WP_066366515.1

37. Nucleoside-diphosphate kinase (ATP:dCDP) (NDPK7), EC 2.7.4.6
   ATP + DCDP <-> ADP + DCTP  (cytosol)
   Genes: WP_066366479.1

38. Nucleoside triphosphate pyrophosphorylase (dctp) (NTPP3), EC 3.6.1.65
   DCTP + H2O -> DCMP + H+ + Diphosphate  (cytosol)
   Genes: WP_066366057.1 or WP_066368131.1 or WP_066371617.1

39. 5'-nucleotidase (dCMP) (NTD3), EC 3.1.3.89
   DCMP + H2O -> Deoxycytidine + Phosphate  (cytosol)
   Genes: WP_066371264.1

40. Deoxycytidine deaminase (DCYTD), EC 3.5.4.5
   Deoxycytidine + H+ + H2O -> Deoxyuridine + Ammonium  (cytosol)
   Genes: WP_066367856.1 or WP_084361087.1

41. Deoxyuridine kinase (ATP:Deoxyuridine) (DURIK1), EC 2.7.1.21
   ATP + Deoxyuridine -> ADP + DUMP + H+  (cytosol)
   Genes: WP_066367419.1

42. 5'-nucleotidase (dUMP) (NTD1), EC 3.1.3.89
   DUMP + H2O -> Deoxyuridine + Phosphate  (cytosol)
   Genes: WP_066370065.1 or WP_066371264.1

43. Thymidylate synthase (TMDS), EC 2.1.1.45
   DUMP + 5,10-Methylenetetrahydrofolate -> 7,8-Dihydrofolate + DTMP  (cytosol)
   Genes: WP_066368296.1

44. DTMP kinase (DTMPK), EC 2.7.4.9
   ATP + DTMP <-> ADP + DTDP  (cytosol)
   Genes: WP_066370022.1

45. Nucleoside-diphosphate kinase (ATP:dTDP) (NDPK4), EC 2.7.4.6
   ATP + DTDP <-> ADP + DTTP  (cytosol)
   Genes: WP_066366479.1

46. Nucleoside triphosphate pyrophosphorylase (dttp) (NTPP7), EC 3.6.1.19
   DTTP + H2O -> DTMP + H+ + Diphosphate  (cytosol)
   Genes: WP_066368131.1 or WP_066371617.1

47. 5'-nucleotidase (dTMP) (NTD5), EC 3.1.3.89
   DTMP + H2O -> Phosphate + Thymidine  (cytosol)
   Genes: WP_066370065.1 or WP_066371264.1

48. Thymidine kinase (ATP:thymidine) (TMDK1), EC 2.7.1.21
   ATP + Thymidine -> ADP + DTMP + H+  (cytosol)
   Genes: WP_066367419.1

49. Uridylate kinase (dUMP) (URIDK2r), EC 2.7.4.9
   ATP + DUMP <-> ADP + DUDP  (cytosol)
   Genes: WP_066364983.1 or WP_066366515.1 or WP_066370022.1

50. Nucleoside-diphosphate kinase (ATP:dUDP) (NDPK6), EC 2.7.4.6
   ATP + DUDP <-> ADP + DUTP  (cytosol)
   Genes: WP_066366479.1

51. DUTP diphosphatase (DUTPDP), EC 3.6.1.23
   DUTP + H2O -> DUMP + H+ + Diphosphate  (cytosol)
   Genes: WP_066371617.1

52. Nucleoside triphosphate pyrophosphorylase (ctp) (NTPP4), EC 3.6.1.8
   CTP + H2O -> CMP + H+ + Diphosphate  (cytosol)
   Genes: WP_066366057.1 or WP_066368131.1 or WP_066371617.1

53. Ribonucleoside triphosphate reductase  CTP (RNTR3), EC 1.17.4.2
   CTP + Reduced thioredoxin -> DCTP + H2O + Oxidized thioredoxin  (cytosol)
   Genes: WP_066366909.1

54. Diguanylate cyclase (DGUNC)
   2 GTP -> 2 Diphosphate + Cyclic diguanosine monophosphate  (cytosol)
   Genes: WP_066367000.1 or WP_066371305.1 or WP_066372291.1 or WP_084360958.1

55. GTP amine hydrolysis (spontaneous) (GTPHs)
   GTP + H+ + H2O -> Ammonium + XTP  (cytosol)
   Genes: none (spontaneous)

56. Nucleoside triphosphate pyrophosphorylase (xtp) (NTPP11), EC 3.6.1.66
   H2O + XTP -> H+ + Diphosphate + Xanthosine 5'-phosphate  (cytosol)
   Genes: WP_066365891.1

57. Linear diguanylate phosphodiesterase (LDGUNPD)
   H2O + 5-Phosphoguanylyl(3->5)guanosine -> 2 GMP + H+  (cytosol)

58. Nucleoside-diphosphate kinase (ATP:GDP) (NDPK1), EC 2.7.4.6
   ATP + GDP <-> ADP + GTP  (cytosol)
   Genes: WP_066366479.1

59. Nucleoside-diphosphate kinase (ATP:UDP) (NDPK2), EC 2.7.4.6
   ATP + UDP <-> ADP + UTP  (cytosol)
   Genes: WP_066366479.1

60. Nucleoside triphosphate pyrophosphorylase (utp) (NTPP8), EC 3.6.1.8
   H2O + UTP -> H+ + Diphosphate + UMP  (cytosol)
   Genes: WP_066368131.1

61. Ribonucleoside triphosphate reductase  UTP (RNTR4), EC 1.17.4.2
   Reduced thioredoxin + UTP -> DUTP + H2O + Oxidized thioredoxin  (cytosol)
   Genes: WP_066366909.1

62. Nicotinate-nucleotide adenylyltransferase (NNATr), EC 2.7.7.18
   ATP + H+ + Nicotinate D-ribonucleotide <-> Deamino-NAD+ + Diphosphate  (cytosol)
   Genes: WP_066367941.1

63. 5'-nucleotidase (CMP) (NTD4), EC 3.1.3.91
   CMP + H2O -> Cytidine + Phosphate  (cytosol)
   Genes: WP_066371264.1

64. Cytidine deaminase (CYTD), EC 3.5.4.5
   Cytidine + H+ + H2O -> Ammonium + Uridine  (cytosol)
   Genes: WP_066367856.1 or WP_084361087.1

65. ATP:cytidine 5'-phosphotransferase (CYTDK1), EC 2.7.1.48
   ATP + Cytidine -> ADP + CMP + H+  (cytosol)
   Genes: WP_066370944.1

66. Cytidine kinase (GTP) (CYTDK2), EC 2.7.1.48
   Cytidine + GTP -> CMP + GDP + H+  (cytosol)
   Genes: WP_066370944.1

67. 5'-nucleotidase (AMP) (NTD7), EC 3.1.3.5
   AMP + H2O -> Adenosine + Phosphate  (cytosol)
   Genes: WP_066371264.1

68. Adenosine deaminase (ADA), EC 3.5.4.4
   Adenosine + H+ + H2O -> Inosine + Ammonium  (cytosol)
   Genes: WP_066372213.1

69. Adenosine kinase (ADNK1), EC 2.7.1.74
   Adenosine + ATP -> ADP + AMP + H+  (cytosol)
   Genes: WP_066371678.1

70. Nucleoside-triphosphatase (GTP) (NTP3), EC 3.6.5.6
   GTP + H2O -> GDP + H+ + Phosphate  (cytosol)
   Genes: WP_066365073.1

71. Nucleoside triphosphate pyrophosphorylase (gtp) (NTPP2), EC 3.6.1.8
   GTP + H2O -> GMP + H+ + Diphosphate  (cytosol)
   Genes: WP_066368131.1 or WP_066372696.1

72. Nucleoside triphosphate pyrophosphorylase (atp) (NTPP6), EC 3.6.1.8
   ATP + H2O -> AMP + H+ + Diphosphate  (cytosol)
   Genes: WP_066368131.1

73. Ribonucleoside-diphosphate reductase (ADP) (RNDR1), EC 1.17.4.1
   ADP + Reduced thioredoxin -> DADP + H2O + Oxidized thioredoxin  (cytosol)
   Genes: WP_066365918.1 or WP_084360954.1 or (WP_066368758.1 and WP_066368760.1)

74. Deoxyadenylate kinase (DADK), EC 2.7.4.3
   ATP + DAMP <-> ADP + DADP  (cytosol)
   Genes: WP_066366401.1 or WP_066369842.1

75. Nucleoside-diphosphate kinase (ATP:dADP) (NDPK8), EC 2.7.4.6
   ATP + DADP <-> ADP + DATP  (cytosol)
   Genes: WP_066366479.1

76. DATP amine hydrolysis (spontaneous) (DATPHs)
   DATP + H+ + H2O -> DITP + Ammonium  (cytosol)
   Genes: none (spontaneous)

77. Nucleoside triphosphate pyrophosphorylase (ditp) (NTPP10), EC 3.6.1.66
   DITP + H2O -> DIMP + H+ + Diphosphate  (cytosol)
   Genes: WP_066365891.1 or WP_066368131.1

78. 5'-nucleotidase (dIMP) (NTD12)
   DIMP + H2O -> Deoxyinosine + Phosphate  (cytosol)

79. Nucleoside triphosphate pyrophosphorylase (datp) (NTPP5), EC 3.6.1.19
   DATP + H2O -> DAMP + H+ + Diphosphate  (cytosol)
   Genes: WP_066368131.1

80. 5'-nucleotidase (dAMP) (NTD6), EC 3.1.3.89
   DAMP + H2O -> Deoxyadenosine + Phosphate  (cytosol)
   Genes: WP_066371264.1

81. Deoxyadenosine deaminase (DADA), EC 3.5.4.4
   Deoxyadenosine + H+ + H2O -> Deoxyinosine + Ammonium  (cytosol)
   Genes: WP_066372213.1

82. Ribonucleoside-diphosphate reductase (GDP) (RNDR2), EC 1.17.4.1
   GDP + Reduced thioredoxin -> DGDP + H2O + Oxidized thioredoxin  (cytosol)
   Genes: WP_066365918.1 or WP_084360954.1 or (WP_066368758.1 and WP_066368760.1)

83. Deoxyguanylate kinase (dGMP:ATP) (DGK1), EC 2.7.4.8
   ATP + DGMP <-> ADP + DGDP  (cytosol)
   Genes: WP_066365105.1

84. Nucleoside-diphosphate kinase (ATP:dGDP) (NDPK5), EC 2.7.4.6
   ATP + DGDP <-> ADP + DGTP  (cytosol)
   Genes: WP_066366479.1

85. Nucleoside triphosphate pyrophosphorylase (dgtp) (NTPP1), EC 3.6.1.19
   DGTP + H2O -> DGMP + H+ + Diphosphate  (cytosol)
   Genes: WP_066368131.1 or WP_066372696.1

86. 5'-nucleotidase (dGMP) (NTD8), EC 3.1.3.89
   DGMP + H2O -> Deoxyguanosine + Phosphate  (cytosol)
   Genes: WP_066371264.1

87. Ribonucleoside-diphosphate reductase (UDP) (RNDR4), EC 1.17.4.1
   Reduced thioredoxin + UDP -> DUDP + H2O + Oxidized thioredoxin  (cytosol)
   Genes: WP_066365918.1 or WP_084360954.1 or (WP_066368758.1 and WP_066368760.1)

88. Ribonucleoside triphosphate reductase  ATP (RNTR1), EC 1.17.4.2
   ATP + Reduced thioredoxin -> DATP + H2O + Oxidized thioredoxin  (cytosol)
   Genes: WP_066366909.1

89. Ribonucleoside triphosphate reductase  GTP (RNTR2), EC 1.17.4.2
   GTP + Reduced thioredoxin -> DGTP + H2O + Oxidized thioredoxin  (cytosol)
   Genes: WP_066366909.1